IMP biosynthesis via de novo pathway in Corallincola holothuriorum

Class: Purine metabolism. Proteins placed by automatic annotation (unreviewed entries).

Sub-pathway: IMP from 5-formamido-1-(5-phospho-D-ribosyl)imidazole-4-carboxamide
Step 1 of 1: IMP cyclohydrolase (EC 3.5.4.10); phosphoribosylaminoimidazolecarboxamide formyltransferase (EC 2.1.2.3). Genes: purH (DU002_18120, A0A368MZY9)
  IMP + H2O = 5-formamido-1-(5-phospho-D-ribosyl)imidazole-4-carboxamide [RHEA:18445]
  (6R)-10-formyltetrahydrofolate + 5-amino-1-(5-phospho-beta-D-ribosyl)imidazole-4-carboxamide = 5-formamido-1-(5-phospho-D-ribosyl)imidazole-4-carboxamide + (6S)-5,6,7,8-tetrahydrofolate [RHEA:22192]

Sub-pathway: N(1)-(5-phospho-D-ribosyl)glycinamide from 5-phospho-alpha-D-ribose 1-diphosphate
Step 1 of 2: amidophosphoribosyltransferase (EC 2.4.2.14). Genes: purF (DU002_18430, A0A368N1Z7)
  5-phospho-beta-D-ribosylamine + L-glutamate + diphosphate = 5-phospho-alpha-D-ribose 1-diphosphate + L-glutamine + H2O [RHEA:14905]
Step 2 of 2: phosphoribosylamine--glycine ligase (EC 6.3.4.13). Genes: purD (DU002_18115, A0A368MZV6)
  5-phospho-beta-D-ribosylamine + glycine + ATP = N(1)-(5-phospho-beta-D-ribosyl)glycinamide + ADP + phosphate + H(+) [RHEA:17453]

Sub-pathway: N(2)-formyl-N(1)-(5-phospho-D-ribosyl)glycinamide from N(1)-(5-phospho-D-ribosyl)glycinamide (10-formyl THF route)
Step 1 of 1: phosphoribosylglycinamide formyltransferase 1 (EC 2.1.2.2). Genes: purN (DU002_07820, A0A368NIQ1)
  N(1)-(5-phospho-beta-D-ribosyl)glycinamide + (6R)-10-formyltetrahydrofolate = N(2)-formyl-N(1)-(5-phospho-beta-D-ribosyl)glycinamide + (6S)-5,6,7,8-tetrahydrofolate + H(+) [RHEA:15053]

Sub-pathway: N(2)-formyl-N(1)-(5-phospho-D-ribosyl)glycinamide from N(1)-(5-phospho-D-ribosyl)glycinamide (formate route)
Step 1 of 1: phosphoribosylglycinamide formyltransferase 2 (EC 6.3.1.21). Genes: purT (DU002_07610, A0A368NLU5)
  N(1)-(5-phospho-beta-D-ribosyl)glycinamide + formate + ATP = N(2)-formyl-N(1)-(5-phospho-beta-D-ribosyl)glycinamide + ADP + phosphate + H(+) [RHEA:24829]

Sub-pathway: 5-amino-1-(5-phospho-D-ribosyl)imidazole from N(2)-formyl-N(1)-(5-phospho-D-ribosyl)glycinamide
Step 1 of 2: phosphoribosylformylglycinamidine synthase (EC 6.3.5.3). Genes: purL (DU002_17810, A0A368N3H4)
  N(2)-formyl-N(1)-(5-phospho-beta-D-ribosyl)glycinamide + L-glutamine + ATP + H2O = 2-formamido-N(1)-(5-O-phospho-beta-D-ribosyl)acetamidine + L-glutamate + ADP + phosphate + H(+) [RHEA:17129]
Step 2 of 2: phosphoribosylformylglycinamidine cyclo-ligase (EC 6.3.3.1). Genes: purM (DU002_07825, A0A368NLM7)
  2-formamido-N(1)-(5-O-phospho-beta-D-ribosyl)acetamidine + ATP = 5-amino-1-(5-phospho-beta-D-ribosyl)imidazole + ADP + phosphate + H(+) [RHEA:23032]

Sub-pathway: 5-amino-1-(5-phospho-D-ribosyl)imidazole-4-carboxylate from 5-amino-1-(5-phospho-D-ribosyl)imidazole (N5-CAIR route)
Step 1 of 2: 5-(carboxyamino)imidazole ribonucleotide synthase (EC 6.3.4.18). Genes: purK (DU002_15065, A0A368N7Y1)
  5-amino-1-(5-phospho-beta-D-ribosyl)imidazole + hydrogencarbonate + ATP = 5-carboxyamino-1-(5-phospho-D-ribosyl)imidazole + ADP + phosphate + 2 H(+) [RHEA:19317]
Step 2 of 2: 5-(carboxyamino)imidazole ribonucleotide mutase (EC 5.4.99.18). Genes: purE (DU002_15060, A0A368N4E1)
  5-carboxyamino-1-(5-phospho-D-ribosyl)imidazole + H(+) = 5-amino-1-(5-phospho-D-ribosyl)imidazole-4-carboxylate [RHEA:13193]

Sub-pathway: 5-amino-1-(5-phospho-D-ribosyl)imidazole-4-carboxamide from 5-amino-1-(5-phospho-D-ribosyl)imidazole-4-carboxylate
Step 1 of 2: phosphoribosylaminoimidazolesuccinocarboxamide synthase (EC 6.3.2.6). Genes: purC (DU002_07885, A0A368NJQ7)
  5-amino-1-(5-phospho-D-ribosyl)imidazole-4-carboxylate + L-aspartate + ATP = (2S)-2-[5-amino-1-(5-phospho-beta-D-ribosyl)imidazole-4-carboxamido]succinate + ADP + phosphate + 2 H(+) [RHEA:22628]
Step 2 of 2: adenylosuccinate lyase (EC 4.3.2.2). Genes: DU002_00120 (A0A368NQJ7)
  N(6)-(1,2-dicarboxyethyl)-AMP = fumarate + AMP [RHEA:16853]
  (2S)-2-[5-amino-1-(5-phospho-beta-D-ribosyl)imidazole-4-carboxamido]succinate = 5-amino-1-(5-phospho-beta-D-ribosyl)imidazole-4-carboxamide + fumarate [RHEA:23920]

Sub-pathway: formate from 10-formyl-5,6,7,8-tetrahydrofolate
Step 1 of 1: formyltetrahydrofolate deformylase (EC 3.5.1.10). Genes: purU (DU002_17345, A0A368N6K3)
  (6R)-10-formyltetrahydrofolate + H2O = (6S)-5,6,7,8-tetrahydrofolate + formate + H(+) [RHEA:19833]
